Pathway: MAPK signaling pathway - fly - Aedes albopictus (Asian tiger mosquito)
KEGG pathway aalb04013
Organism: Aedes albopictus (Asian tiger mosquito) (Eukaryotes > Animals > Insects > Diptera)
Projected from a reference pathway through KEGG orthologs, so not all of it need apply to this organism.
Class: Environmental Information Processing > Signal transduction

The mitogen-activated protein kinase (MAPK) signaling cascades that are highly conserved from yeast to mammals use protein phosphorylation to convey signals intracellularly, and play a crucial role in mitosis, apoptosis, motility and metabolism. In fruit fly, three major classes of MAPK pathways have been distinguished with little or no redundancy, including extracellular signal-regulated kinase (ERK) / Rolled, c-Jun N-terminal kinase (JNK) / Bsk, and p38 kinase. Signals from growth factors or mitogens are dominantly transduced by the ERK pathway, whereas the JNK and p38 pathways are activated mostly by environmental stresses. The MAPK signaling cascades are typically linked to regulation of gene expression, because transcription factors are often the targets of regulatory phosphorylation events.

[Interactions and regulation (reference wiring, genes placed by orthology)]
* 109418432 [FS1N]/115263613 [FS1N] activates 115260773 [TRK].
* 115260773 [TRK] activates 109410267 [TOR] group (109410267 [TOR], 109425483 [TOR], 109425494 [TOR], 115258407 [TOR]).
* 109410267 [TOR] group activates Shc/109413081 [SHC1]/115253778 [SHC1], dos and csw/115253626 [PTPN11].
* Shc/109413081 [SHC1]/115253778 [SHC1] activates Sos/109402762 [SOS].
* Sos/109402762 [SOS] activates Ras85D.
* Ras85D activates 109418642 [BRAF].
* 109418642 [BRAF] binds 14-3-3zeta.
* 109418642 [BRAF] phosphorylates Dsor1 group (Dsor1, 109419297 [MAP2K1], 109426103 [MAP2K1], 115264449 [MAP2K1]).
* Dsor1 group phosphorylates rl.
* rl inhibits cic, gro group (gro, 109408707 [GRO], 109428914 [GRO], 115267745 [GRO]) and 109406541 [ETV6_7]/109429655 [ETV6_7]/115262110 [ETV6_7] by phosphorylation.
* rl phosphorylates pnt/109406185 [ETS1].
* pnt/109406185 [ETS1] induces expression of pros/115253841 [PROX1].
* gro group represses expression of 109412969 [NR2E1]/109425456 [NR2E1]/115260961 [NR2E1] and hkb/115266455 [HKB].
* cic represses expression of 109412969 [NR2E1]/109425456 [NR2E1]/115260961 [NR2E1] and hkb/115266455 [HKB].
* 109406541 [ETV6_7]/109429655 [ETV6_7]/115262110 [ETV6_7] represses expression of pros/115253841 [PROX1] and 109421880 [LZ].
* 109421880 [LZ] induces expression of pros/115253841 [PROX1].
* csw/115253626 [PTPN11] activates drk/109408765 [GRB2] and dos.
* drk/109408765 [GRB2] activates dos and Sos/109402762 [SOS].
* tsl activates 115260773 [TRK].
* vn/109399361 [VN] activates Egfr/109427537 [EGFR].
* Egfr/109427537 [EGFR] activates Shc/109413081 [SHC1]/115253778 [SHC1] and dos.
* 109397817 [SPI]/109405354 [SPI]/115255646 [SPI] activates Egfr/109427537 [EGFR].
* 109430785 [KEK1]/109433590 [KEK1] inhibits Egfr/109427537 [EGFR].
* 109428128 [RASA1] inhibits Ras85D.
* 109397778 [KRN]/109428789 [KRN]/115257229 [KRN] activates Egfr/109427537 [EGFR].
* boss/109429229 [BOSS] inhibits sev/109397197 [ROS1].
* sev/109397197 [ROS1] activates drk/109408765 [GRB2], dos and csw/115253626 [PTPN11].
* sty inhibits drk/109408765 [GRB2].
* sty activates RasGAP1.
* RasGAP1 inhibits Ras85D.
* mts/109431326 [PPP2C] dephosphorylates ksr and 109418642 [BRAF].
* ksr binds 14-3-3zeta.
* cnk/109427761 [CNKSR2] activates 109418642 [BRAF].
* cnk/109427761 [CNKSR2] binds 109433192 [SAMD10_12]/115257588 [SAMD10_12]/115260074 [SAMD10_12].
* PTP-ER/115266616 [PTP-ER] inhibits rl by dephosphorylation.
* msk activates rl.
* edl inhibits pnt/109406185 [ETS1] and 109406541 [ETV6_7]/109429655 [ETV6_7]/115262110 [ETV6_7].
* emb inhibits 109406541 [ETV6_7]/109429655 [ETV6_7]/115262110 [ETV6_7].
* sina binds ebi/109412011 [TBL1].
* sina activates eff/109423064 [UBE2D]/115260541 [UBE2D].
* eff/109423064 [UBE2D]/115260541 [UBE2D] inhibits ttk/109418326 [TTK]/115253474 [TTK] by ubiquitination.
* ttk/109418326 [TTK]/115253474 [TTK] represses expression of 109421880 [LZ].
* Src64B phosphorylates Dok.
* Dok activates Shark/109413096 [SHARK].
* Shark/109413096 [SHARK] acts indirectly on msn.
* msn phosphorylates 109406884 [MAP3K9] and Tak1/109421877 [MAP3K7]/109425252 [MAP3K7].
* Tak1/109421877 [MAP3K7]/109425252 [MAP3K7] phosphorylates 109399720 [MAP2K7]/109402022 [MAP2K7]/115254113 [MAP2K7] and 109407476 [MAP2K4]/109419238 [MAP2K4].
* 109407476 [MAP2K4]/109419238 [MAP2K4] phosphorylates 109429565 [JNK]/109429982 [JNK]/109429983 [JNK].
* 109429565 [JNK]/109429982 [JNK]/109429983 [JNK] phosphorylates Jra.
* 109429565 [JNK]/109429982 [JNK]/109429983 [JNK] inhibits 109406541 [ETV6_7]/109429655 [ETV6_7]/115262110 [ETV6_7] by phosphorylation.
* 109406541 [ETV6_7]/109429655 [ETV6_7]/115262110 [ETV6_7] represses expression of chic/109427921 [PFN]/115253791 [PFN], 109416369 [DUSP10]/109430044 [DUSP10] and hid.
* 109416369 [DUSP10]/109430044 [DUSP10] inhibits 109429565 [JNK]/109429982 [JNK]/109429983 [JNK] by dephosphorylation.
* Jra binds kay/109415362 [FOSLN].
* 109399720 [MAP2K7]/109402022 [MAP2K7]/115254113 [MAP2K7] phosphorylates 109429565 [JNK]/109429982 [JNK]/109429983 [JNK].
* 109406884 [MAP3K9] phosphorylates 109399720 [MAP2K7]/109402022 [MAP2K7]/115254113 [MAP2K7].
* Btk29A phosphorylates Dok.
* raw/115255896 [RAW] inhibits the complex of Jra + kay/109415362 [FOSLN].
* The complex of Jra + kay/109415362 [FOSLN] induces expression of chic/109427921 [PFN]/115253791 [PFN], 109416369 [DUSP10]/109430044 [DUSP10] and hid.
* egr activates wgn.
* RhoL group (RhoL, Mtl, 109409984 [RAC1], 109414726 [RAC1], 109414740 [RAC1], 109420207 [RAC1], 109423128 [RAC1], 109426838 [RAC1], 109427278 [RAC1], 115253428 [RAC1]) activates msn and 109406884 [MAP3K9].
* 109427581 [PPM1B]/109432777 [PPM1B] inhibits 109406884 [MAP3K9] and Tak1/109421877 [MAP3K7]/109425252 [MAP3K7] by dephosphorylation.
* Cka/115258738 [STRN1_3_4] binds 109429565 [JNK]/109429982 [JNK]/109429983 [JNK], 109399720 [MAP2K7]/109402022 [MAP2K7]/115254113 [MAP2K7], Jra and kay/109415362 [FOSLN].
* Tab2/109432676 [MAP3K7IP2] binds Tak1/109421877 [MAP3K7]/109425252 [MAP3K7].
* Mekk1 phosphorylates lic.
* lic phosphorylates 109420146 [P38]/109431243 [P38]/115253754 [P38].
* 109420146 [P38]/109431243 [P38]/115253754 [P38] phosphorylates Mef2.
* 109420146 [P38]/109431243 [P38]/115253754 [P38] indirectly induces expression of 109400174 [TBX2].
* Mef2 induces expression of Sod2 group (Sod2, 109397980 [SOD2], 109414794 [SOD2], 109418651 [SOD2], 115254269 [SOD2]).
* Ask1 phosphorylates lic.
* Tak1/109421877 [MAP3K7]/109425252 [MAP3K7] phosphorylates lic.
* 109406884 [MAP3K9] phosphorylates lic.
* tkv/109404788 [BMPR1B] acts indirectly on 109420146 [P38]/109431243 [P38]/115253754 [P38].

[Genes]
* tsl (109429711): torso-like protein [K12377]
* 115260773: LOW QUALITY PROTEIN: protein trunk [K20226]
* 109418432: LOW QUALITY PROTEIN: uncharacterized protein LOC109418432 [K20228]
* 115263613: LOW QUALITY PROTEIN: uncharacterized protein LOC115263613 [K20228]
* 109410267: tyrosine-protein kinase receptor torso-like [K12378; EC 2.7.10.1]
* 109425483: LOW QUALITY PROTEIN: tyrosine-protein kinase receptor torso-like [K12378; EC 2.7.10.1]
* 109425494: tyrosine-protein kinase receptor torso-like [K12378; EC 2.7.10.1]
* 115258407: tyrosine-protein kinase receptor torso-like [K12378; EC 2.7.10.1]
* 109399361: protein vein-like [K16690]
* vn (109400749): protein vein-like [K16690]
* 109397817: protein spitz [K20229]
* 109405354: protein spitz-like [K20229]
* 115255646: protein spitz-like [K20229]
* 109397778: protein spitz-like [K16691]
* 109428789: protein spitz-like [K16691]
* 115257229: protein spitz-like [K16691]
* 109427537: LOW QUALITY PROTEIN: epidermal growth factor receptor [K04361; EC 2.7.10.1]
* Egfr (115266987): LOW QUALITY PROTEIN: epidermal growth factor receptor-like [K04361; EC 2.7.10.1]
* 109430785: LOW QUALITY PROTEIN: amphoterin-induced protein 2-like [K20230]
* 109433590: amphoterin-induced protein 2-like [K20230]
* boss (109398883): LOW QUALITY PROTEIN: protein bride of sevenless-like [K04623]
* 109429229: LOW QUALITY PROTEIN: protein bride of sevenless-like [K04623]
* 109397197: proto-oncogene tyrosine-protein kinase ROS-like isoform X1 [K05088; EC 2.7.10.1]
* sev (109432609): proto-oncogene tyrosine-protein kinase ROS-like isoform X1 [K05088; EC 2.7.10.1]
* 109413081: SHC-transforming protein 4 isoform X1 [K06279]
* 115253778: SHC-transforming protein 4-like [K06279]
* Shc (115257693): LOW QUALITY PROTEIN: SHC-transforming protein 2-like [K06279]
* 109408765: protein enhancer of sevenless 2B isoform X1 [K04364]
* drk (109432682): LOW QUALITY PROTEIN: protein enhancer of sevenless 2B [K04364]
* dos (109409699): protein daughter of sevenless [K20231]
* csw (109418403): tyrosine-protein phosphatase corkscrew isoform X1 [K07293; EC 3.1.3.48]
* 115253626: tyrosine-protein phosphatase corkscrew-like isoform X1 [K07293; EC 3.1.3.48]
* 109402762: LOW QUALITY PROTEIN: ras-specific guanine nucleotide-releasing factor 2-like [K03099]
* Sos (109409249): protein son of sevenless isoform X1 [K03099]
* sty (109398004): LOW QUALITY PROTEIN: protein sprouty [K17383]
* Ras85D (109406147): GTPase HRas [K07827]
* 109428128: LOW QUALITY PROTEIN: ras GTPase-activating protein 1-like [K04352]
* RasGAP1 (109415018): GTPase-activating protein isoform X1 [K12380]
* 109418642: LOW QUALITY PROTEIN: raf homolog serine/threonine-protein kinase Raf-like [K04365; EC 2.7.11.1]
* 14-3-3zeta (109423328): 14-3-3 protein zeta isoform X1 [K16197]
* mts (109420084): serine/threonine-protein phosphatase PP2A [K04382; EC 3.1.3.16]
* 109431326: serine/threonine-protein phosphatase PP2A-like [K04382; EC 3.1.3.16]
* 109427761: LOW QUALITY PROTEIN: uncharacterized protein LOC109427761 [K17536]
* cnk (115262467): uncharacterized protein LOC115262467 isoform X1 [K17536]
* 109433192: protein aveugle-like [K28209]
* 115257588: protein aveugle-like [K28209]
* 115260074: protein aveugle-like [K28209]
* ksr (109621965): kinase suppressor of Ras 2-like isoform X1 [K18529; EC 2.7.11.1]
* 109419297: dual specificity mitogen-activated protein kinase kinase dSOR1-like [K04368; EC 2.7.12.2]
* 109426103: LOW QUALITY PROTEIN: dual specificity mitogen-activated protein kinase kinase dSOR1 [K04368; EC 2.7.12.2]
* Dsor1 (109431812): dual specificity mitogen-activated protein kinase kinase dSOR1 [K04368; EC 2.7.12.2]
* 115264449: dual specificity mitogen-activated protein kinase kinase dSOR1-like [K04368; EC 2.7.12.2]
* rl (109417712): mitogen-activated protein kinase 1-like [K04371; EC 2.7.11.24]
* PTP-ER (109414985): uncharacterized protein LOC109414985 isoform X1 [K20220; EC 3.1.3.48]
* 115266616: LOW QUALITY PROTEIN: uncharacterized protein LOC115266616 [K20220; EC 3.1.3.48]
* msk (109409715): importin-7-like [K20223]
* cic (109411737): LOW QUALITY PROTEIN: mucin-19 [K20225]
* 109412969: protein tailless-like [K08545]
* 109425456: protein tailless-like [K08545]
* 115260961: LOW QUALITY PROTEIN: protein tailless-like [K08545]
* 109408707: protein groucho-like [K04497]
* gro (109413694): protein groucho-like isoform X1 [K04497]
* 109428914: protein groucho [K04497]
* 115267745: protein groucho-like isoform X1 [K04497]
* hkb (115259641): early growth response protein 2b [K12379]
* 115266455: LOW QUALITY PROTEIN: early growth response protein 2b-like [K12379]
* 109406185: ETS-like protein pointed [K02678]
* pnt (115253705): LOW QUALITY PROTEIN: ETS-like protein pointed [K02678]
* 109406541: LOW QUALITY PROTEIN: ets DNA-binding protein pokkuri-like [K03211]
* 109429655: ets DNA-binding protein pokkuri [K03211]
* 115262110: ets DNA-binding protein pokkuri-like [K03211]
* edl (109414231): uncharacterized protein LOC109414231 isoform X1 [K20232]
* emb (109401363): exportin-1-like [K14290]
* 109418326: protein tramtrack, beta isoform-like isoform X1 [K09237]
* ttk (109428106): protein tramtrack, beta isoform-like isoform X1 [K09237]
* 115253474: protein tramtrack, beta isoform-like isoform X1 [K09237]
* sina (109398018): E3 ubiquitin-protein ligase sina [K04506; EC 2.3.2.27]
* ebi (109407916): F-box-like/WD repeat-containing protein TBL1XR1 [K04508]
* 109412011: F-box-like/WD repeat-containing protein TBL1XR1 [K04508]
* 109423064: ubiquitin-conjugating enzyme E2-17 kDa [K06689; EC 2.3.2.23]
* [EC:2.3.2.23]
* eff (109432360): ubiquitin-conjugating enzyme E2-17 kDa [K06689; EC 2.3.2.23]
* 115260541: ubiquitin-conjugating enzyme E2-17 kDa-like [K06689; EC 2.3.2.23]
* 109421880: protein lozenge-like isoform X1 [K20214]
* pros (109398973): homeobox protein prospero-like isoform X1 [K20211]
* 115253841: LOW QUALITY PROTEIN: homeobox protein prospero-like [K20211]
* egr (109423316): protein eiger isoform X1 [K16678]
* wgn (109401930): tumor necrosis factor receptor superfamily member wengen [K16679]
* Dok (109405507): uncharacterized protein LOC109405507 [K20234]
* Src64B (109399285): tyrosine-protein kinase Src64B [K05704; EC 2.7.10.2]
* Btk29A (109423693): LOW QUALITY PROTEIN: tyrosine-protein kinase Btk29A-like [K07364; EC 2.7.10.2]
* 109413096: LOW QUALITY PROTEIN: tyrosine-protein kinase Shark [K17512; EC 2.7.10.2]
* Shark (109418536): tyrosine-protein kinase Shark-like isoform X1 [K17512; EC 2.7.10.2]
* msn (109406566): LOW QUALITY PROTEIN: mitogen-activated protein kinase kinase kinase kinase 4 [K08840; EC 2.7.11.1]
* 109409984: ras-related protein Rac1 [K04392]
* 109414726: ras-like GTP-binding protein RhoL [K04392]
* 109414740: ras-like GTP-binding protein RhoL [K04392]
* RhoL (109415072): ras-like GTP-binding protein RhoL [K04392]
* Mtl (109419263): ras-related C3 botulinum toxin substrate 1-like [K04392]
* 109420207: ras-related protein Rac1 [K04392]
* 109423128: ras-related C3 botulinum toxin substrate 1 [K04392]
* 109426838: rac-like GTP-binding protein RHO1 [K04392]
* 109427278: rac-like GTP-binding protein RAC13 [K04392]
* 115253428: ras-related protein Rac1 [K04392]
* CYLD (109430170): ubiquitin carboxyl-terminal hydrolase CYLD isoform X2 [K08601; EC 3.4.19.12]
* Tab2 (109408777): histone-lysine N-methyltransferase SETD1B-like isoform X1 [K04404]
* 109432676: LOW QUALITY PROTEIN: beclin-1-like protein [K04404]
* 109406884: LOW QUALITY PROTEIN: mitogen-activated protein kinase kinase kinase 11-like [K04417; EC 2.7.11.25]
* 109421877: LOW QUALITY PROTEIN: mitogen-activated protein kinase kinase kinase 7-like [K04427; EC 2.7.11.25]
* 109425252: LOW QUALITY PROTEIN: mitogen-activated protein kinase kinase kinase 7 [K04427; EC 2.7.11.25]
* Tak1 (115254050): mitogen-activated protein kinase kinase kinase 7-like [K04427; EC 2.7.11.25]
* 109427581: protein phosphatase 1B [K04461; EC 3.1.3.16]
* 109432777: LOW QUALITY PROTEIN: protein phosphatase 1B [K04461; EC 3.1.3.16]
* 109399720: LOW QUALITY PROTEIN: dual specificity mitogen-activated protein kinase kinase hemipterous-like [K04431; EC 2.7.12.2]
* 109402022: dual specificity mitogen-activated protein kinase kinase hemipterous isoform X1 [K04431; EC 2.7.12.2]
* 115254113: dual specificity mitogen-activated protein kinase kinase hemipterous-like isoform X1 [K04431; EC 2.7.12.2]
* 109407476: dual specificity mitogen-activated protein kinase kinase 4-like [K04430; EC 2.7.12.2]
* 109419238: dual specificity mitogen-activated protein kinase kinase 4-like [K04430; EC 2.7.12.2]
* 109429565: stress-activated protein kinase JNK isoform X1 [K04440; EC 2.7.11.24]
* 109429982: stress-activated protein kinase JNK isoform X1 [K04440; EC 2.7.11.24]
* 109429983: stress-activated protein kinase JNK-like [K04440; EC 2.7.11.24]
* Cka (109433252): LOW QUALITY PROTEIN: striatin-3-like [K17608]
* 115258738: LOW QUALITY PROTEIN: striatin-3-like [K17608]
* Jra (109408179): LOW QUALITY PROTEIN: transcription factor AP-1 [K04448]
* kay (109410132): transcription factor kayak-like isoform X1 [K09031]
* 109415362: transcription factor kayak-like isoform X1 [K09031]
* raw (109403689): uncharacterized protein LOC109403689 isoform X1 [K20235]
* 115255896: LOW QUALITY PROTEIN: uncharacterized protein LOC115255896 [K20235]
* 109427921: profilin [K05759]
* chic (109428240): profilin-like isoform X1 [K05759]
* 115253791: LOW QUALITY PROTEIN: profilin-like [K05759]
* 109416369: LOW QUALITY PROTEIN: tyrosine-protein phosphatase vhp-1 [K20216; EC 3.1.3.16, 3.1.3.48]
* 109430044: tyrosine-protein phosphatase vhp-1-like isoform X1 [K20216; EC 3.1.3.16, 3.1.3.48]
* hid (109399760): cell death protein hid [K20016]
* 109404788: bone morphogenetic protein receptor type-1B-like [K13578; EC 2.7.11.30]
* tkv (109423928): bone morphogenetic protein receptor type-1B-like isoform X1 [K13578; EC 2.7.11.30]
* Mekk1 (109430716): mitogen-activated protein kinase kinase kinase 4 isoform X1 [K04428; EC 2.7.11.25]
* Ask1 (115269543): LOW QUALITY PROTEIN: mitogen-activated protein kinase kinase kinase 15-like [K04426; EC 2.7.11.25]
* lic (109431380): dual specificity mitogen-activated protein kinase kinase 6 [K04432; EC 2.7.12.2]
* 109420146: mitogen-activated protein kinase p38b-like isoform X1 [K04441; EC 2.7.11.24]
* 109431243: mitogen-activated protein kinase p38b-like isoform X1 [K04441; EC 2.7.11.24]
* 115253754: LOW QUALITY PROTEIN: mitogen-activated protein kinase p38b-like [K04441; EC 2.7.11.24]
* Duox (109622897): dual oxidase [K13411; EC 1.6.3.1, 1.11.1.-]
* 115258596: LOW QUALITY PROTEIN: dual oxidase-like [K13411; EC 1.6.3.1, 1.11.1.-]
* 109400174: optomotor-blind protein isoform X1 [K10176]
* Mef2 (109408373): myocyte-specific enhancer factor 2 isoform X1 [K09260]
* 109397980: superoxide dismutase [Mn], mitochondrial-like [K04564; EC 1.15.1.1]
* 109414794: superoxide dismutase [Mn], mitochondrial isoform X2 [K04564; EC 1.15.1.1]
* 109418651: LOW QUALITY PROTEIN: superoxide dismutase [Mn], mitochondrial [K04564; EC 1.15.1.1]
* 115254269: LOW QUALITY PROTEIN: superoxide dismutase [Mn], mitochondrial-like [K04564; EC 1.15.1.1]
* Sod2 (115260213): LOW QUALITY PROTEIN: superoxide dismutase [Mn], mitochondrial-like [K04564; EC 1.15.1.1]

[Related pathways]
* Apoptosis - fly
